Organism: Brassica rapa
Source: MapMan bin assignment (PLAZA 5.0)

Fd-dependent (3):
BraA04t18598Z BraA03t11535Z BraA10t45244Z

NADH-dependent (1):
BraA03t10809Z

MapMan bin: Nutrient uptake > nitrogen assimilation > ammonium assimilation > glutamate synthase activities
Identifier: 25.1.4.2
Parent bin: Nutrient uptake > nitrogen assimilation > ammonium assimilation
Child terms with annotated genes: Nutrient uptake > nitrogen assimilation > ammonium assimilation > glutamate synthase activities > Fd-dependent glutamate synthase (Fd-GOGAT) (3); Nutrient uptake > nitrogen assimilation > ammonium assimilation > glutamate synthase activities > NADH-dependent glutamate synthase (NADH-GOGAT) (1)
